A KEGG organism pathway
Organism: Mycoplasmopsis fermentans M64 (Prokaryotes > Bacteria > Mycoplasmatota > Mycoplasmopsis)
Projected from a reference pathway through KEGG orthologs, so not all of it need apply to this organism.

[Reactions]
- Nicotinate D-ribonucleotide <=> Deamino-NAD+. ATP + Nicotinate D-ribonucleotide <=> Diphosphate + Deamino-NAD+ (R03005, EC 2.7.7.18). Catalysed by nicotinate-nucleotide adenylyltransferase: nadD (MfeM64YM_0170).
- Deamino-NAD+ => NAD+. ATP + Deamino-NAD+ + Ammonia <=> AMP + Diphosphate + NAD+ (R00189, EC 6.3.1.5). Catalysed by NAD+ synthase: nadE (MfeM64YM_0015).
- Nicotinate D-ribonucleotide <=> Nicotinate. Nicotinate D-ribonucleotide + Diphosphate + ADP + Orthophosphate <=> Nicotinate + 5-Phospho-alpha-D-ribose 1-diphosphate + ATP + H2O + H+ (R01724, EC 6.3.4.21). Catalysed by nicotinate phosphoribosyltransferase: pncB (MfeM64YM_0617).
- Nicotinate D-ribonucleoside <=> Nicotinate. Nicotinate D-ribonucleoside + Orthophosphate <=> Nicotinate + alpha-D-Ribose 1-phosphate + H+ (R02295, EC 2.4.2.1). Catalysed by purine-nucleoside phosphorylase: deoD-1 (MfeM64YM_0162), deoD-2 (MfeM64YM_0503), deoD-3 (MfeM64YM_0968).
- Nicotinamide D-ribonucleotide <=> NAD+. ATP + Nicotinamide D-ribonucleotide <=> Diphosphate + NAD+ (R00137, EC 2.7.7.18). Catalysed by nicotinate-nucleotide adenylyltransferase: nadD.
- NAD+ => Nicotinamide. NAD+ + Histone N6-acetyl-L-lysine + H2O <=> Nicotinamide + Histone-L-lysine + O-Acetyl-ADP-ribose + H+ (R10633, EC 2.3.1.286). Catalysed by NAD-dependent protein deacetylase/lipoamidase: MfeM64YM_1019.
- NAD+ => Nicotinamide. NAD+ + Protein N6-acetyl-L-lysine + H2O <=> Nicotinamide + Protein lysine + O-Acetyl-ADP-ribose + H+ (R10634, EC 2.3.1.286). Catalysed by NAD-dependent protein deacetylase/lipoamidase: MfeM64YM_1019.
- Nicotinamide-beta-riboside <=> Nicotinamide. Nicotinamide-beta-riboside + Orthophosphate <=> Nicotinamide + alpha-D-Ribose 1-phosphate (R02294, EC 2.4.2.1). Catalysed by purine-nucleoside phosphorylase: deoD-1, deoD-2, deoD-3.

Name of this pathway: Nicotinate and nicotinamide metabolism - Mycoplasmopsis fermentans M64
KEGG pathway mfm00760
Class: Metabolism > Metabolism of cofactors and vitamins
